Pathway: Phosphotransferase system (PTS) - Caldicellulosiruptor saccharolyticus
KEGG pathway csc02060
Organism: Caldicellulosiruptor saccharolyticus (Prokaryotes > Bacteria > other Bacillota > Caldicellulosiruptor)
Genes are placed on KEGG's reference pathway by orthology. The organism may not use every step.
Class: Environmental Information Processing > Membrane transport

## Interactions and regulation (reference wiring, genes placed by orthology)
Csac_2437 [ptsI] activates Csac_1163 [ptsH]/Csac_2438 [ptsH]/Csac_1846 [ptsH] by phosphorylation.
Csac_1163 [ptsH]/Csac_2438 [ptsH]/Csac_1846 [ptsH] activates Csac_2439 [fruA] by phosphorylation.
Csac_2441 [fruK] is linked to beta-D-Fructose 1,6-bisphosphate (relation type not given).
Nitrogen is linked to Csac_2440 [ptsN] (relation type not given).

## Genes
Csac_2437: phosphoenolpyruvate-protein phosphotransferase [K08483; EC 2.7.3.9]
Csac_1163: Phosphotransferase system, phosphocarrier protein HPr [K02784]
Csac_2438: Phosphotransferase system, phosphocarrier protein HPr [K02784]
Csac_1846: hypothetical protein [K02784]
Csac_2439: PTS system, fructose subfamily, IIC subunit [K02770; EC 2.7.1.202]
Csac_2441: PfkB domain protein [K00882; EC 2.7.1.56]
Csac_2440: putative PTS IIA-like nitrogen-regulatory protein PtsN [K02806; EC 2.7.1.-]
